Organism: Gemmatirosa kalamazoonensis. Proteins placed by automatic annotation (unreviewed entries).

Sub-pathway: (S)-dihydroorotate from bicarbonate
Step 1 of 3: carbamoyl-phosphate synthase (glutamine-hydrolyzing) (EC 6.3.5.5); glutaminase (EC 3.5.1.2). Genes: carA (J421_3306, W0RN30)
  hydrogencarbonate + L-glutamine + 2 ATP + H2O = carbamoyl phosphate + L-glutamate + 2 ADP + phosphate + 2 H(+) [RHEA:18633]
  L-glutamine + H2O = L-glutamate + NH4(+) [RHEA:15889]
Step 1 of 3: carbamoyl-phosphate synthase (glutamine-hydrolyzing) (EC 6.3.5.5); carbamoyl-phosphate synthase (ammonia) (EC 6.3.4.16). Genes: carB (J421_3571, W0RNS0)
  hydrogencarbonate + L-glutamine + 2 ATP + H2O = carbamoyl phosphate + L-glutamate + 2 ADP + phosphate + 2 H(+) [RHEA:18633]
  hydrogencarbonate + NH4(+) + 2 ATP = carbamoyl phosphate + 2 ADP + phosphate + 2 H(+) [RHEA:18029]
Step 2 of 3: aspartate carbamoyltransferase (EC 2.1.3.2). Genes: pyrB (J421_3142, W0RHV5)
  carbamoyl phosphate + L-aspartate = N-carbamoyl-L-aspartate + phosphate + H(+) [RHEA:20013]
Step 3 of 3: dihydroorotase (EC 3.5.2.3). Genes: pyrC (J421_3143, W0RK40)
  (S)-dihydroorotate + H2O = N-carbamoyl-L-aspartate + H(+) [RHEA:24296]

Sub-pathway: UMP from orotate
Step 1 of 2: orotate phosphoribosyltransferase (EC 2.4.2.10). Genes: pyrE (J421_1145, W0RE40)
  orotidine 5'-phosphate + diphosphate = orotate + 5-phospho-alpha-D-ribose 1-diphosphate [RHEA:10380]
Step 2 of 2: orotidine-5'-phosphate decarboxylase (EC 4.1.1.23). Genes: pyrF (J421_3581, W0RNT0)
  orotidine 5'-phosphate + H(+) = UMP + CO2 [RHEA:11596]

Not placed at a step:
Member. Genes: pyrD (J421_3582, W0RJ43)
  (S)-dihydroorotate + A = orotate + AH2 [RHEA:18073]

Pathway: UMP biosynthesis via de novo pathway (pyrimidine metabolism) in Gemmatirosa kalamazoonensis.
